Pathway: Homologous recombination - Cereibacter azotoformans
KEGG pathway cazt03440
Organism: Cereibacter azotoformans (Prokaryotes > Bacteria > Alphaproteobacteria > Cereibacter)
Derived from the reference map by orthology, which does not show that the pathway is active here.
Class: Genetic Information Processing > Replication and repair

Genes:
- recJ (LV780_03440): single-stranded-DNA-specific exonuclease RecJ [K07462; EC 3.1.-.-]
- ssb (LV780_01945): single-stranded DNA-binding protein [K03111]
- recF (LV780_00015): DNA replication/repair protein RecF [K03629]
- recO (LV780_11790): DNA repair protein RecO [K03584]
- recR (LV780_02295): recombination mediator RecR [K06187]
- recA (LV780_10800): recombinase RecA [K03553]
- polA (LV780_00805): DNA polymerase I [K02335; EC 2.7.7.7]
- ruvA (LV780_05795): Holliday junction branch migration protein RuvA [K03550]
- ruvB (LV780_05805): Holliday junction branch migration DNA helicase RuvB [K03551; EC 5.6.2.4]
- ruvC (LV780_05790): crossover junction endodeoxyribonuclease RuvC [K01159; EC 3.1.21.10]
- recG (LV780_05440): ATP-dependent DNA helicase RecG [K03655; EC 5.6.2.4]
- LV780_20865: putative DNA binding domain-containing protein [K03655; EC 5.6.2.4]
- LV780_18865: ATP-dependent RecD-like DNA helicase [K03581; EC 3.1.11.5]
- dnaE (LV780_15925): DNA polymerase III subunit alpha [K02337; EC 2.7.7.7]
- dnaN (LV780_00010): DNA polymerase III subunit beta [K02338; EC 2.7.7.7]
- LV780_02305: DNA polymerase III subunit gamma/tau [K02343; EC 2.7.7.7]
- LV780_11945: DNA polymerase III subunit delta [K02340; EC 2.7.7.7]
- LV780_02485: DNA polymerase III subunit delta' [K02341; EC 2.7.7.7]
- LV780_02210: DNA polymerase III subunit epsilon [K02342; EC 2.7.7.7]
- dnaQ (LV780_14675): DNA polymerase III subunit epsilon [K02342; EC 2.7.7.7]
- LV780_05255: DNA polymerase III subunit chi [K02339; EC 2.7.7.7]
- LV780_05765: primosomal protein N' [K04066; EC 5.6.2.4]
